Organism: Neisseria wadsworthii 9715. Proteins placed by automatic annotation (unreviewed entries).

Sub-pathway: UDP-N-acetyl-alpha-D-glucosamine from N-acetyl-alpha-D-glucosamine 1-phosphate
Step 1 of 1: UDP-N-acetylglucosamine diphosphorylase (EC 2.7.7.23); glucosamine-1-phosphate N-acetyltransferase (EC 2.3.1.157). Genes: glmU (HMPREF9370_0412, G4CMV3)
  N-acetyl-alpha-D-glucosamine 1-phosphate + UTP + H(+) = UDP-N-acetyl-alpha-D-glucosamine + diphosphate [RHEA:13509]
  alpha-D-glucosamine 1-phosphate + acetyl-CoA = N-acetyl-alpha-D-glucosamine 1-phosphate + CoA + H(+) [RHEA:13725]

Pathway: UDP-N-acetyl-alpha-D-glucosamine biosynthesis (nucleotide-sugar biosynthesis) in Neisseria wadsworthii 9715.
